HINT2: predicted functional interactions
Reactome functional interaction network. Organism: Homo sapiens.

HINT2 has a predicted functional interaction (classifier score) with CRAT (0.89), FASTKD2 (0.89).